Organism: Rhodobacter capsulatus SB 1003, genome GCF_000021865.1 (Alphaproteobacteria); 2 of 2 orthologous groups of one pathway present.

- AdhE, Succinate-semialdehyde dehydrogenase (COG1012; EC 1.2.1.16): RCAP_RS01450 (WP_013066029.1, 478 aa), RCAP_RS02105 (WP_013066158.1, 492 aa), RCAP_RS02745 (WP_013066288.1, 779 aa), RCAP_RS04495 (WP_013066641.1, 483 aa), RCAP_RS06810 (WP_013067103.1, 462 aa), RCAP_RS07280 (WP_013067194.1, 503 aa), RCAP_RS07755 (WP_013067289.1, 499 aa), RCAP_RS08035 (WP_013067344.1, 508 aa), RCAP_RS10010 (WP_013067738.1, 465 aa), RCAP_RS10895 (WP_013067910.1, 533 aa), RCAP_RS12110 (WP_013068157.1, 499 aa)
- PutA, Proline dehydrogenase (COG0506; EC 1.5.5.2): RCAP_RS13110 (WP_013068356.1, 1127 aa)

Pathway or system: Proline degradation.
